Zeatin biosynthesis in Takifugu rubripes
Subsystem of Path2Models BMID000000141467, a genome-scale metabolic model of Takifugu rubripes. It holds 1 reaction and 1 gene.
The model assigns no subsystems; reactions are grouped by the KEGG pathway of their KEGG reaction, so a group may be only a fragment of its pathway. Arrows are two-way because the pipeline did not curate directions.

1. delta2-isopentenyl-diphosphate:tRNA isopentenyltransferase (MNXR59223_i), EC 2.5.1.75, 2.5.1.8
   Dimethylallyl diphosphate + polynucleotide <-> diphosphate(3-) + tRNA containing 6-isopentenyladenosine  (intracellular)
   Genes: trit1